L-tryptophan degradation via kynurenine pathway in Priestia megaterium QM B1551

Class: Amino-acid degradation. Proteins placed by automatic annotation (unreviewed entries).

Sub-pathway: L-kynurenine from L-tryptophan
Step 1 of 2: tryptophan 2,3-dioxygenase (EC 1.13.11.11). Genes: kynA (BMQ_3583, D5E0U6)
  L-tryptophan + O2 = N-formyl-L-kynurenine [RHEA:24536]
Step 2 of 2: arylformamidase (EC 3.5.1.9). Genes: kynB (BMQ_3584, D5E0U7)
  N-formyl-L-kynurenine + H2O = L-kynurenine + formate + H(+) [RHEA:13009]
